A KEGG organism pathway
Organism: Actinobacillus pleuropneumoniae L20 (serotype 5b) (Prokaryotes > Bacteria > other Gammaproteobacteria > Actinobacillus)
Genes are placed on KEGG's reference pathway by orthology. The organism may not use every step.

[Reaction sequence 1 (genes listed for only part of it)]
Step 1: Decaprenol phosphate + UDP-N-acetyl-D-glucosamine => GlcNAc-pyrophosphoryldecaprenol. UDP-N-acetyl-D-glucosamine + Decaprenol phosphate <=> UMP + GlcNAc-pyrophosphoryldecaprenol (R12075, EC 2.7.8.35). Catalysed by UDP-GlcNAc:undecaprenyl-phosphate/decaprenyl-phosphate GlcNAc-1-phosphate transferase: wecA (APL_1554).
Step 2: GlcNAc-pyrophosphoryldecaprenol + dTDP-L-rhamnose => Rhamnosyl-N-acetyl-glucosaminyl-decaprenyl diphosphate. Reaction R12077. No gene is listed for this step.
Step 3: Rhamnosyl-N-acetyl-glucosaminyl-decaprenyl diphosphate + UDP-alpha-D-galactofuranose => Glycolipid 3. UDP-alpha-D-galactofuranose + Rhamnosyl-N-acetyl-glucosaminyl-decaprenyl diphosphate <=> UDP + Glycolipid 3 (R12078, EC 2.4.1.287). Catalysed by rhamnopyranosyl-N-acetylglucosaminyl-diphospho-decaprenol beta-1,3/1,4-galactofuranosyltransferase: APL_1469.
Step 4: Glycolipid 3 => Glycolipid 4. UDP-alpha-D-galactofuranose + Glycolipid 3 <=> UDP + Glycolipid 4 (R12079, EC 2.4.1.287). Catalysed by rhamnopyranosyl-N-acetylglucosaminyl-diphospho-decaprenol beta-1,3/1,4-galactofuranosyltransferase: APL_1469.
Step 5: Glycolipid 4 => Glycolipid 5. Reaction R12080. No gene is listed for this step.

Name of this pathway: Arabinogalactan biosynthesis - Mycobacterium - Actinobacillus pleuropneumoniae L20 (serotype 5b)
KEGG pathway apl00572
Class: Metabolism > Glycan biosynthesis and metabolism
